Organism: Cryptococcus deuterogattii R265. Proteins placed by automatic annotation (unreviewed entries).

Other members. Genes: CNBG_5605 (A0A095CHW9)

Pathway: tetrahydrofolate biosynthesis (cofactor biosynthesis) in Cryptococcus deuterogattii R265.
